DTDP-L-rhamnose biosynthesis in Marinobacter segnicrescens

Class: Carbohydrate biosynthesis. Proteins placed by automatic annotation (unreviewed entries).

Member: dTDP-4-dehydrorhamnose 3,5-epimerase (EC 5.1.3.13). Genes: SAMN04487962_1117 (A0A1I0EWD1)
  dTDP-4-dehydro-6-deoxy-alpha-D-glucose = dTDP-4-dehydro-beta-L-rhamnose [RHEA:16969]
Member: dTDP-4-dehydrorhamnose reductase (EC 1.1.1.133). Genes: SAMN04487962_103270 (A0A1I0B7X7), SAMN04487962_1119 (A0A1I0EWH5)
  dTDP-beta-L-rhamnose + NADP(+) = dTDP-4-dehydro-beta-L-rhamnose + NADPH + H(+) [RHEA:21796]
